Organism: Scutellaria baicalensis. Proteins placed by automatic annotation (unreviewed entries).

Other members. Genes: B2CKR1

Pathway: phenylpropanoid biosynthesis (aromatic compound metabolism) in Scutellaria baicalensis.
